A KEGG organism pathway
Organism: Conexibacter woesei (Prokaryotes > Bacteria > Actinomycetota > Conexibacter)
The steps and any description are KEGG's general ones. This genome's genes are matched to them by orthology.

[Genes]
- Cwoe_1814: Ku protein [K10979]
- Cwoe_2717: DNA primase small subunit [K01971; EC 6.5.1.1]
- Cwoe_4716: DNA ligase D [K01971; EC 6.5.1.1]

Name of this pathway: Non-homologous end-joining - Conexibacter woesei
KEGG pathway cwo03450
Class: Genetic Information Processing > Replication and repair
